Alanine, aspartate and glutamate metabolism - Pasteurellaceae bacterium NI1060
KEGG pathway pban00250
Organism: Pasteurellaceae bacterium NI1060 (Prokaryotes > Bacteria > other Gammaproteobacteria > unclassified Pasteurellaceae)
Genes are placed on KEGG's reference pathway by orthology. The organism may not use every step.
Only part of this genome's gene assignments is listed here.
Class: Metabolism > Amino acid metabolism

Reactions
* L-Glutamate <=> Ammonia + 2-Oxoglutarate. L-Glutamate + NADP+ + H2O <=> 2-Oxoglutarate + Ammonia + NADPH + H+ (R00248, EC 1.4.1.4). Catalysed by glutamate dehydrogenase (NADP+): AC062_0638.
* L-Glutamate => L-Glutamine. ATP + L-Glutamate + Ammonia <=> ADP + Orthophosphate + L-Glutamine (R00253, EC 6.3.1.2). Catalysed by glutamine synthetase: AC062_1734.
* L-Glutamine => D-Glucosamine 6-phosphate. L-Glutamine + D-Fructose 6-phosphate <=> L-Glutamate + D-Glucosamine 6-phosphate (R00768, EC 2.6.1.16). Catalysed by glutamine---fructose-6-phosphate transaminase (isomerizing): AC062_0537.
* L-Glutamine => 5-Phosphoribosylamine. 5-Phosphoribosylamine + Diphosphate + L-Glutamate <=> L-Glutamine + 5-Phospho-alpha-D-ribose 1-diphosphate + H2O (R01072, EC 2.4.2.14). Catalysed by amidophosphoribosyltransferase: AC062_1977.
* (S)-1-Pyrroline-5-carboxylate <=> L-Glutamate. (S)-1-Pyrroline-5-carboxylate + NAD+ + 2 H2O <=> L-Glutamate + NADH + H+ (R00707, EC 1.2.1.88). Catalysed by RHH-type transcriptional regulator, proline utilization regulon repressor / proline dehydrogenase / delta 1-pyrroline-5-carboxylate dehydrogenase: AC062_1929.
* (S)-1-Pyrroline-5-carboxylate <=> L-Glutamate. (S)-1-Pyrroline-5-carboxylate + NADP+ + 2 H2O <=> L-Glutamate + NADPH + H+ (R00708, EC 1.2.1.88). Catalysed by RHH-type transcriptional regulator, proline utilization regulon repressor / proline dehydrogenase / delta 1-pyrroline-5-carboxylate dehydrogenase: AC062_1929.
* L-Alanine <=> Pyruvate. L-Alanine + 2-Oxoglutarate <=> Pyruvate + L-Glutamate (R00258, EC 2.6.1.2). Catalysed by alanine-synthesizing transaminase: AC062_1731.
* L-Aspartate <=> Oxaloacetate. L-Aspartate + 2-Oxoglutarate <=> Oxaloacetate + L-Glutamate (R00355, EC 2.6.1.1). Catalysed by aspartate aminotransferase: AC062_2147.
* L-Aspartate => L-Asparagine. ATP + L-Aspartate + Ammonia <=> AMP + Diphosphate + L-Asparagine (R00483, EC 6.3.1.1). Catalysed by aspartate--ammonia ligase: AC062_0833.
* L-Asparagine => L-Aspartate. L-Asparagine + H2O <=> L-Aspartate + Ammonia (R00485, EC 3.5.1.1). Catalysed by L-asparaginase: AC062_0965.
* L-Aspartate => Fumarate. L-Aspartate <=> Fumarate + Ammonia (R00490, EC 4.3.1.1). Catalysed by aspartate ammonia-lyase: AC062_0769.
* L-Aspartate => N6-(1,2-Dicarboxyethyl)-AMP. GTP + IMP + L-Aspartate <=> GDP + Orthophosphate + N6-(1,2-Dicarboxyethyl)-AMP (R01135, EC 6.3.4.4). Catalysed by adenylosuccinate synthase: AC062_0114.
* N6-(1,2-Dicarboxyethyl)-AMP => Fumarate. N6-(1,2-Dicarboxyethyl)-AMP <=> Fumarate + AMP (R01083, EC 4.3.2.2). Catalysed by adenylosuccinate lyase: AC062_1303.
* L-Aspartate => N-(L-Arginino)succinate. ATP + L-Citrulline + L-Aspartate <=> AMP + Diphosphate + N-(L-Arginino)succinate (R01954, EC 6.3.4.5). Catalysed by argininosuccinate synthase: AC062_1785.
* N-(L-Arginino)succinate => Fumarate. N-(L-Arginino)succinate <=> Fumarate + L-Arginine (R01086, EC 4.3.2.1). Catalysed by argininosuccinate lyase: AC062_1702.
